# MAPK signaling pathway - fly - Colias croceus (clouded yellow)
KEGG pathway ccrc04013
Organism: Colias croceus (clouded yellow) (Eukaryotes > Animals > Insects > Lepidoptera)
Genes are placed on KEGG's reference pathway by orthology. The organism may not use every step.
Class: Environmental Information Processing > Signal transduction

## Interactions and regulation (reference wiring, genes placed by orthology)
  vn activates Egfr.
  Egfr activates Shc.
  Shc activates Sos.
  Sos activates Ras85D.
  Ras85D activates raf.
  raf binds 14-3-3zeta.
  raf phosphorylates Dsor1.
  Dsor1 phosphorylates rl.
  rl inhibits Gro/123698336 [GRO] and aop by phosphorylation.
  rl phosphorylates pnt.
  pnt induces expression of pros.
  Gro/123698336 [GRO] represses expression of dsf and hkb.
  aop represses expression of pros and 123697854 [LZ].
  123697854 [LZ] induces expression of pros.
  Noki inhibits Egfr.
  vap inhibits Ras85D.
  123699045 [KRN] activates Egfr.
  sev activates drk and csw.
  drk activates Sos.
  csw activates drk.
  RasGAP1 inhibits Ras85D.
  mts dephosphorylates ksr and raf.
  ksr binds 14-3-3zeta.
  PTP-ER inhibits rl by dephosphorylation.
  msk activates rl.
  edl inhibits pnt and aop.
  emb inhibits aop.
  123691128 [SIAH1]/123694399 [SIAH1] binds ebi.
  123691128 [SIAH1]/123694399 [SIAH1] activates eff.
  eff inhibits 123705682 [TTK] by ubiquitination.
  123705682 [TTK] represses expression of 123697854 [LZ].
  Src42A phosphorylates Dok.
  Dok activates Shark.
  Shark acts indirectly on msn.
  msn phosphorylates slpr and Tak1.
  msn binds 123692171 [TRAF6].
  123692171 [TRAF6] binds Tak1.
  Tak1 phosphorylates hep and Mkk4.
  Mkk4 phosphorylates bsk.
  bsk phosphorylates Jra.
  bsk inhibits aop by phosphorylation.
  aop represses expression of dpp and chic.
  hep phosphorylates bsk.
  slpr phosphorylates hep.
  Src64B phosphorylates Dok.
  Btk29A phosphorylates Dok.
  123701917 [RREB1] inhibits Jra.
  Jra induces expression of dpp and chic.
  raw inhibits Jra.
  Mtl/Rac1/RhoL activates msn and slpr.
  alph inhibits slpr and Tak1 by dephosphorylation.
  Cka binds bsk, hep and Jra.
  CYLD activates 123692171 [TRAF6].
  Ask1 phosphorylates lic.
  lic phosphorylates P38mapk.
  P38mapk phosphorylates Mef2.
  P38mapk indirectly induces expression of bi.
  Mef2 induces expression of Sod2.
  Tak1 phosphorylates lic.
  slpr phosphorylates lic.
  dpp activates tkv.
  tkv acts indirectly on P38mapk.

## Genes
  tsl (123701221): torso-like protein isoform X1 [K12377]
  aos (123698321): protein giant-lens [K02104]
  vn (123692746): protein vein isoform X1 [K16690]
  123699045: protein spitz-like [K16691]
  Egfr (123704916): epidermal growth factor receptor isoform X1 [K04361; EC 2.7.10.1]
  Noki (123693927): uncharacterized protein LOC123693927 [K20230]
  sev (123697052): proto-oncogene tyrosine-protein kinase ROS [K05088; EC 2.7.10.1]
  Shc (123691829): SHC-transforming protein 1 [K06279]
  drk (123695303): growth factor receptor-bound protein 2 [K04364]
  csw (123691617): tyrosine-protein phosphatase non-receptor type 11 [K07293; EC 3.1.3.48]
  Sos (123704274): protein son of sevenless [K03099]
  Ras85D (123698756): GTPase HRas [K07827]
  vap (123698484): ras GTPase-activating protein 1 [K04352]
  RasGAP1 (123705665): GTPase-activating protein [K12380]
  raf (123703665): raf homolog serine/threonine-protein kinase Raf isoform X1 [K04365; EC 2.7.11.1]
  14-3-3zeta (123693463): 14-3-3 protein zeta isoform X1 [K16197]
  mts (123697755): serine/threonine-protein phosphatase 2A catalytic subunit beta isoform [K04382; EC 3.1.3.16]
  ave (123697950): protein aveugle [K28209]
  ksr (123696519): kinase suppressor of Ras 2 [K18529; EC 2.7.11.1]
  Dsor1 (123698495): dual specificity mitogen-activated protein kinase kinase dSOR1 [K04368; EC 2.7.12.2]
  rl (123691200): mitogen-activated protein kinase 1 [K04371; EC 2.7.11.24]
  PTP-ER (123704469): uncharacterized protein LOC123704469 [K20220; EC 3.1.3.48]
  msk (123705248): importin-7 isoform X1 [K20223]
  dsf (123693700): protein dissatisfaction [K08545]
  123698336: protein groucho-like isoform X1 [K04497]
  Gro (123698453): protein groucho-like isoform X1 [K04497]
  hkb (123702848): zinc finger protein mnm-2 [K12379]
  pnt (123699438): transforming protein p54/c-ets-1-like isoform X1 [K02678]
  aop (123691800): ets DNA-binding protein pokkuri [K03211]
  edl (123704357): ets DNA-binding protein pokkuri [K20232]
  emb (123693605): exportin-1 [K14290]
  123705682: protein tramtrack, beta isoform-like isoform X1 [K09237]
  123691128: E3 ubiquitin-protein ligase SIAH1A-like [K04506; EC 2.3.2.27]
  123694399: cysteine and histidine-rich protein 1-like isoform X1 [K04506; EC 2.3.2.27]
  ebi (123698963): F-box-like/WD repeat-containing protein TBL1X [K04508]
  eff (123693751): ubiquitin-conjugating enzyme E2-17 kDa [K06689; EC 2.3.2.23]
  123697854: protein lozenge-like [K20214]
  pros (123699554): homeobox protein prospero isoform X1 [K20211]
  Dok (123696824): docking protein 2 [K20234]
  Src42A (123698983): tyrosine-protein kinase HCK isoform X1 [K08892; EC 2.7.10.2]
  Src64B (123694704): tyrosine-protein kinase Src64B isoform X1 [K05704; EC 2.7.10.2]
  Btk29A (123691683): tyrosine-protein kinase Btk29A isoform X1 [K07364; EC 2.7.10.2]
  Shark (123696942): tyrosine-protein kinase Shark isoform X1 [K17512; EC 2.7.10.2]
  msn (123703894): serine/threonine-protein kinase mig-15 isoform X1 [K08840; EC 2.7.11.1]
  Mtl (123695026): ras-related C3 botulinum toxin substrate 1 [K04392]
  Rac1 (123695872): ras-related protein Rac1 [K04392]
  RhoL (123703120): ras-like GTP-binding protein RhoL [K04392]
  123692171: TNF receptor-associated factor 6-like [K03175; EC 2.3.2.27]
  CYLD (123706312): ubiquitin carboxyl-terminal hydrolase CYLD isoform X1 [K08601; EC 3.4.19.12]
  slpr (123697113): mitogen-activated protein kinase kinase kinase 11-like isoform X1 [K04417; EC 2.7.11.25]
  Tak1 (123697932): mitogen-activated protein kinase kinase kinase 7 [K04427; EC 2.7.11.25]
  alph (123699838): protein phosphatase 1B [K04461; EC 3.1.3.16]
  hep (123698631): dual specificity mitogen-activated protein kinase kinase 7-like isoform X1 [K04431; EC 2.7.12.2]
  Mkk4 (123695341): dual specificity mitogen-activated protein kinase kinase 4-like [K04430; EC 2.7.12.2]
  bsk (123698275): stress-activated protein kinase JNK isoform X1 [K04440; EC 2.7.11.24]
  Cka (123693740): striatin-4 [K17608]
  Jra (123699147): transcription factor jun-D [K04448]
  123701917: uncharacterized protein LOC123701917 isoform X1 [K20210]
  raw (123699253): uncharacterized protein LOC123699253 isoform X1 [K20235]
  dpp (123693501): protein decapentaplegic [K04662]
  chic (123706436): profilin [K05759]
  tkv (123698257): bone morphogenetic protein receptor type-1B isoform X1 [K13578; EC 2.7.11.30]
  Ask1 (123693588): mitogen-activated protein kinase kinase kinase 15 [K04426; EC 2.7.11.25]
  lic (123695277): dual specificity mitogen-activated protein kinase kinase 6 [K04432; EC 2.7.12.2]
  P38mapk (123696220): mitogen-activated protein kinase p38b-like isoform X1 [K04441; EC 2.7.11.24]
  Duox (123696144): dual oxidase [K13411; EC 1.6.3.1, 1.11.1.-]
  bi (123700232): optomotor-blind protein isoform X1 [K10176]
  Mef2 (123691766): myocyte-specific enhancer factor 2 isoform X1 [K09260]
  Sod2 (123697776): superoxide dismutase [Mn], mitochondrial [K04564; EC 1.15.1.1]
